EMBL GEMs Pseudomonas anguilliseptica DSM 12111: Lipids
Organism: Pseudomonas anguilliseptica DSM 12111
5 reactions and 3 genes.
The model file names no subsystems; reactions are grouped by the subsystem or pathway that their identifiers have in BiGG, VMH, KEGG or MetaCyc, so a group may be only a fragment of its pathway.

- Acetyl-CoA + Decanoyl CoA <=> 3-Oxododecanoyl-CoA + CoA in the cytosol. Acetyl CoA C acyltransferase  decanoyl CoA (EC 2.3.1.16), encoded by WP_090386403.1.
- Acetyl-CoA + Dodecanoyl CoA n C120CoA <=> 3-Oxotetradecanoyl-CoA + CoA in the cytosol. Acetyl CoA C acyltransferase  dodecanoyl CoA, encoded by WP_090386403.1.
- O2 + 2 2-Methylbutanoyl-CoA => 2 H2O + 2 Trans-2-Methylbut-2-enoyl-CoA in the cytosol. Acyl CoA dehydrogenase  2 methylbutnoyl CoA (EC 1.3.99.2), encoded by WP_090387882.1.
- NAD+ + Decanoyl CoA <=> Trans-Dec-2-enoyl-CoA + H+ + NADH in the cytosol. Acyl CoA dehydrogenase  decanoyl CoA (EC 1.1.1, 1.3.99.3), encoded by WP_090382027.1 or WP_090387882.1.
- NAD+ + Dodecanoyl CoA n C120CoA <=> H+ + NADH + Trans Dodec 2 enoyl CoA in the cytosol. Acyl CoA dehydrogenase  dodecanoyl CoA, encoded by WP_090382027.1 or WP_090387882.1.

Genes: WP_090386403.1, WP_090387882.1, WP_090382027.1